PlantSEED subsystem: Sulfur metabolism

Organism: Glycine max. PlantSEED functional roles with their genes and reactions; genes were assigned by protein similarity to curated Arabidopsis enzymes.

Sulfate adenylyltransferase (EC 2.7.7.4)
  genes: Glyma.20G151500.1, Glyma.10G242600.1, Glyma.19G037600.1, Glyma.13G051000.1
  PPi + APS => ATP + Sulfate + H+
Sulfite oxidase (EC 1.8.3.1)
  genes: Glyma.19G071800.1, Glyma.05G078300.1
  H2O + O2 + Sulfite => H2O2 + Sulfate + H+
Adenylyl-sulfate reductase [glutathione] (EC 1.8.4.9)
  genes: Glyma.07G261500.1, Glyma.15G108700.1, Glyma.09G004400.1
  AMP + H+ + Sulfite + Oxidized glutathione <=> 2 GSH + APS
Ferredoxin--sulfite reductase (EC 1.8.7.1)
  genes: Glyma.11G093200.1, Glyma.12G019400.1
  3 H2O + H2S + 6 Oxidized-ferredoxins <=> 6 H+ + Sulfite + 6 Reduced-ferredoxins

Class: Cofactors; Other; other

MetaCyc pathways covered: sulfite oxidation IV; sulfate activation for sulfonation; assimilatory sulfate reduction II